One subsystem of AGORA2 Gracilibacillus timonensis CSUR P2481, a genome-scale metabolic model of Gracilibacillus timonensis CSUR P2481, version 2.01: 7 reactions and 6 genes.
Reactions are grouped by the subsystem they have in other AGORA2 strains.

1. Acetyl Coenzyme A C-Acetyltransferase, EC 2.3.1.9
   2 Acetyl-CoA <-> Acetoacetyl-CoA + CoA  (cytoplasm)
   Genes: BN6556_RS11610 or BN6556_RS11610

2. anthranilate synthase, EC 4.1.3.27
   chorismate + L-glutamine -> anthranilate + L-glutamate + H+ + Pyruvate  (cytoplasm)
   Genes: BN6556_RS05960 and BN6556_RS05955

3. anthranilate phosphoribosyltransferase, EC 2.4.2.18
   anthranilate + 5-Phospho-alpha-D-ribose 1-diphosphate -> Diphosphate + N-(5-Phospho-D-ribosyl)anthranilate  (cytoplasm)
   Genes: BN6556_RS05950

4. anthranilate synthase 2, EC 4.1.3.27
   chorismate + Ammonium -> anthranilate + H2O + H+ + Pyruvate  (cytoplasm)
   Genes: BN6556_RS05960 and BN6556_RS05955

5. tryptophan synthase (indoleglycerol phosphate), EC 4.2.1.20
   C-(3-Indolyl)-glycerol 3-phosphate + L-serine -> Glyceraldehyde 3-phosphate + H2O + L-tryptophan  (cytoplasm)
   Genes: BN6556_RS05930 and BN6556_RS05935

6. (1S,2R)-1-C-(indol-3-yl)glycerol 3-phosphate, EC 4.2.1.20
   C-(3-Indolyl)-glycerol 3-phosphate <-> Glyceraldehyde 3-phosphate + Indole  (cytoplasm)
   Genes: BN6556_RS05935 and BN6556_RS05930

7. tryptophan synthase (indole), EC 4.2.1.122, 4.2.1.20
   Indole + L-serine -> H2O + L-tryptophan  (cytoplasm)
   Genes: BN6556_RS05935 and BN6556_RS05930

Subsystem: Tryptophan metabolism